Organism: Spirosoma foliorum. Proteins placed by automatic annotation (unreviewed entries).

Member: tRNA-guanosine(34) preQ1 transglycosylase (EC 2.4.2.29). Genes: tgt (H3H32_26340, A0A7G5GRG0)
  7-aminomethyl-7-carbaguanine + guanosine(34) in tRNA = 7-aminomethyl-7-carbaguanosine(34) in tRNA + guanine [RHEA:24104]
Member: S-adenosylmethionine:tRNA ribosyltransferase-isomerase (EC 2.4.99.17). Genes: queA (H3H32_19125, A0A7G5GMQ2)
  7-aminomethyl-7-carbaguanosine(34) in tRNA + S-adenosyl-L-methionine = epoxyqueuosine(34) in tRNA + adenine + L-methionine + 2 H(+) [RHEA:32155]
Member: epoxyqueuosine reductase (EC 1.17.99.6). Genes: queG (H3H32_14755, A0A7G5H4L7)
  epoxyqueuosine(34) in tRNA + AH2 = queuosine(34) in tRNA + A + H2O [RHEA:32159]

Pathway: tRNA-queuosine biosynthesis (trna modification) in Spirosoma foliorum.
